MapMan bin: Vesicle trafficking > post-Golgi trafficking > clathrin coated vesicle (CCV) machinery > AP-1 trans-Golgi network cargo adaptor complex > large subunit gamma (AP1G)
Species: Daucus carota
Database: MapMan bin assignment (PLAZA 5.0)
Identifier: 22.3.1.2.1
Parent bin: Vesicle trafficking > post-Golgi trafficking > clathrin coated vesicle (CCV) machinery > AP-1 trans-Golgi network cargo adaptor complex

Genes assigned to this bin (2):
- DCAR_024138
- DCAR_031089
